A KEGG organism pathway
Organism: Microcella humidisoli (Prokaryotes > Bacteria > Actinomycetota > Microcella)
Genes are placed on KEGG's reference pathway by orthology. The organism may not use every step.

[Reactions]
- Propanoyl-CoA <=> Propenoyl-CoA. Propanoyl-CoA + Oxygen <=> Propenoyl-CoA + Hydrogen peroxide (R12356, EC 1.3.3.6). Catalysed by acyl-CoA oxidase: NNL39_04290.
- 3-Oxopropanoate => Acetyl-CoA. 3-Oxopropanoate + CoA + NAD+ <=> Acetyl-CoA + CO2 + NADH + H+ (R00705, EC 1.2.1.18, 1.2.1.27). Catalysed by malonate-semialdehyde dehydrogenase (acetylating) / methylmalonate-semialdehyde dehydrogenase: NNL39_01910.
- 3-Oxopropanoate => Acetyl-CoA. 3-Oxopropanoate + CoA + NADP+ <=> Acetyl-CoA + CO2 + NADPH + H+ (R00706, EC 1.2.1.18). Catalysed by malonate-semialdehyde dehydrogenase (acetylating) / methylmalonate-semialdehyde dehydrogenase: NNL39_01910.
- Propanoyl-CoA => (S)-Methylmalonyl-CoA. ATP + Propanoyl-CoA + HCO3- <=> ADP + Orthophosphate + (S)-Methylmalonyl-CoA (R01859, EC 6.4.1.3). Catalysed by acetyl-CoA/propionyl-CoA/long-chain acyl-CoA carboxylase, biotin carboxylase, biotin carboxyl carrier protein: NNL39_02755; propionyl-CoA/long-chain acyl-CoA carboxylase carboxyl transferase subunit: NNL39_02720; acyl-CoA carboxylase epsilon subunit: NNL39_02725.
- 2-Methylcitrate => (Z)-But-2-ene-1,2,3-tricarboxylate. 2-Methylcitrate <=> (Z)-But-2-ene-1,2,3-tricarboxylate + H2O (R04424, EC 4.2.1.79). Catalysed by 2-methylcitrate dehydratase: NNL39_08145.
- (2S,3R)-3-Hydroxybutane-1,2,3-tricarboxylate <=> Succinate. (2S,3R)-3-Hydroxybutane-1,2,3-tricarboxylate <=> Pyruvate + Succinate (R00409, EC 4.1.3.30). Catalysed by methylisocitrate lyase: prpB (NNL39_08150).
- Propanoyl-CoA <=> Propionyladenylate. Propionyladenylate + CoA <=> AMP + Propanoyl-CoA (R00926, EC 6.2.1.1). Catalysed by acetyl-CoA synthetase: acs (NNL39_07235).
- Propionyladenylate <=> Propanoate. ATP + Propanoate <=> Diphosphate + Propionyladenylate (R01354, EC 6.2.1.1). Catalysed by acetyl-CoA synthetase: acs.
- Propanoyl phosphate <=> Propanoyl-CoA. Propanoyl-CoA + Orthophosphate <=> Propanoyl phosphate + CoA (R00921, EC 2.3.1.8). Catalysed by phosphate acetyltransferase: pta (NNL39_03405).
- Thiamin diphosphate + 2-Oxobutanoate => 2-(alpha-Hydroxypropyl)thiamine diphosphate. 2-Oxobutanoate + Thiamin diphosphate <=> 2-(alpha-Hydroxypropyl)thiamine diphosphate + CO2 (R10996, EC 1.2.4.4). Catalysed by 2-oxoisovalerate dehydrogenase E1 component subunit alpha: NNL39_05010; 2-oxoisovalerate dehydrogenase E1 component subunit beta: NNL39_05005; 2-oxoisovalerate dehydrogenase E1 component: NNL39_03045.
- 2-(alpha-Hydroxypropyl)thiamine diphosphate + Enzyme N6-(lipoyl)lysine <=> Enzyme N6-(S-propyldihydrolipoyl)lysine + Thiamin diphosphate (R10997, EC 1.2.4.4). Catalysed by 2-oxoisovalerate dehydrogenase E1 component subunit alpha: NNL39_05010; 2-oxoisovalerate dehydrogenase E1 component subunit beta: NNL39_05005; 2-oxoisovalerate dehydrogenase E1 component: NNL39_03045.
- Enzyme N6-(S-propyldihydrolipoyl)lysine => Enzyme N6-(dihydrolipoyl)lysine + Propanoyl-CoA. Propanoyl-CoA + Enzyme N6-(dihydrolipoyl)lysine <=> CoA + Enzyme N6-(S-propyldihydrolipoyl)lysine (R10998, EC 2.3.1.168). Catalysed by 2-oxoisovalerate dehydrogenase E2 component (dihydrolipoyl transacylase): NNL39_05000.
- Enzyme N6-(dihydrolipoyl)lysine => Enzyme N6-(lipoyl)lysine. Enzyme N6-(dihydrolipoyl)lysine + NAD+ <=> Enzyme N6-(lipoyl)lysine + NADH + H+ (R07618, EC 1.8.1.4). Catalysed by dihydrolipoyl dehydrogenase: lpdA (NNL39_12345).
- Propanoate <=> Propanoyl phosphate. ATP + Propanoate <=> ADP + Propanoyl phosphate (R01353, EC 2.7.2.1). Catalysed by acetate kinase: NNL39_03400.
- Propenoyl-CoA => Propanoyl-CoA. Propanoyl-CoA + NADP+ <=> Propenoyl-CoA + NADPH + H+ (R00919, EC 1.3.1.-). Catalysed by acrylyl-CoA reductase (NADPH): NNL39_05550.
- beta-Alanine <=> 3-Oxopropanoate. beta-Alanine + 2-Oxoglutarate <=> 3-Oxopropanoate + L-Glutamate (R00908, EC 2.6.1.19). Catalysed by 4-aminobutyrate aminotransferase / (S)-3-amino-2-methylpropionate transaminase / 5-aminovalerate transaminase: gabT (NNL39_00435), gabT (NNL39_01145).
- Acetyl-CoA => Malonyl-CoA. ATP + Acetyl-CoA + HCO3- <=> ADP + Orthophosphate + Malonyl-CoA (R00742, EC 6.4.1.2). Catalysed by acetyl-CoA/propionyl-CoA/long-chain acyl-CoA carboxylase, biotin carboxylase, biotin carboxyl carrier protein: NNL39_02755.
- (S)-Methylmalonate semialdehyde => Propanoyl-CoA. (S)-Methylmalonate semialdehyde + CoA + NAD+ <=> Propanoyl-CoA + CO2 + NADH + H+ (R00935, EC 1.2.1.27). Catalysed by malonate-semialdehyde dehydrogenase (acetylating) / methylmalonate-semialdehyde dehydrogenase: NNL39_01910.
- Succinate <=> Succinyl-CoA. ATP + Succinate + CoA <=> ADP + Orthophosphate + Succinyl-CoA (R00405, EC 6.2.1.5). Catalysed by succinyl-CoA synthetase alpha subunit: sucD (NNL39_06965); succinyl-CoA synthetase beta subunit: sucC (NNL39_06960).
- 2-Hydroxybutanoic acid <=> 2-Oxobutanoate. 2-Hydroxybutanoic acid + NAD+ <=> 2-Oxobutanoate + NADH + H+ (R01000, EC 1.1.1.27). Catalysed by L-lactate dehydrogenase: NNL39_10985.

The pathway described above: Propanoate metabolism - Microcella humidisoli
KEGG pathway mhum00640
Class: Metabolism > Carbohydrate metabolism

[Modules complete in this genome]
- Methylcitrate cycle (M00982)
